MapMan bin: "development > unspecified;micro RNA, natural antisense etc;protein > synthesis > initiation;RNA
Species: Chlamydomonas reinhardtii
Database: MapMan bin assignment (MapMan 3, JGI v5.5)
Parent bin: "development > unspecified;micro RNA, natural antisense etc;protein > synthesis
Child terms with annotated genes: "development > unspecified;micro RNA, natural antisense etc;protein > synthesis > initiation;RNA > regulation of transcription (3)

"development > unspecified;micro RNA, natural antisense etc;protein > synthesis > initiation;RNA > regulation of transcription (3):
- CHLRE_16g689647v5 (uncharacterized protein)
- CHLRE_04g214250v5 (uncharacterized protein)
- CHLRE_02g141050v5 (uncharacterized protein)
